Glycosphingolipid biosynthesis - globo and isoglobo series - Rhododendron vialii
KEGG pathway rvl00603
Organism: Rhododendron vialii (Eukaryotes > Plants > Eudicots > Heath family)
The steps and any description are KEGG's general ones. This genome's genes are matched to them by orthology.
Class: Metabolism > Glycan biosynthesis and metabolism

[Reactions]
  Lactosylceramide => Globotriaosylceramide. UDP-D-galactose + Lactosylceramide <=> UDP + Globotriaosylceramide (R05960, EC 2.4.1.228). Catalysed by lactosylceramide 4-alpha-galactosyltransferase: 131315675, 131325824.
  Globotriaosylceramide => Lactosylceramide. H2O + Globotriaosylceramide <=> D-Galactose + Lactosylceramide (R05961, EC 3.2.1.22). Catalysed by alpha-galactosidase: 131299934, 131299985, 131301537, 131320629.
  Globoside => Globotriaosylceramide. H2O + Globoside <=> N-Acetyl-D-galactosamine + Globotriaosylceramide (R05963, EC 3.2.1.52). Catalysed by hexosaminidase: 131301062, 131301063, 131301064, 131318778, 131334240.
  Globoside => IV4-alpha-Gal-Gb4Cer. UDP-D-galactose + Globoside <=> UDP + IV4-alpha-Gal-Gb4Cer (R11376, EC 2.4.1.228). Catalysed by lactosylceramide 4-alpha-galactosyltransferase: 131315675, 131325824.
  NORint => NOR2 antigen. UDP-D-galactose + NORint <=> UDP + NOR2 antigen (R11377, EC 2.4.1.228). Catalysed by lactosylceramide 4-alpha-galactosyltransferase: 131315675, 131325824.
